Organism: Olea europaea
Source: MapMan bin assignment (PLAZA 5.0)

Genes assigned to this bin (1):
- Oeu024454.3

MapMan bin: Chromatin organisation > post-translational histone modification > histone lysine methylation > JmjC group histone demethylase activities > histone demethylase (PKDM12)
Identifier: 12.3.3.8.8
Parent bin: Chromatin organisation > post-translational histone modification > histone lysine methylation > JmjC group histone demethylase activities
